EMBL GEMs Oceanisphaera profunda SM1222: genome-scale metabolic model of Oceanisphaera profunda SM1222
Built automatically with CarveMe from the RefSeq genome (Machado et al. 2018, PMID 30192979).

The model has 1738 reactions, 1254 metabolites and 817 genes. Metabolites by compartment: cytosol 805, periplasm 249, extracellular space 200.
The model file names no subsystems; reactions are grouped by the subsystem or pathway that their identifiers have in BiGG, VMH, KEGG or MetaCyc, so a group may be only a fragment of its pathway.

Subsystems (reactions, genes):
- Exchange and demand reactions: 198, 0
- Cofactor and Prosthetic Group Biosynthesis: 156, 133
- Transport, Outer Membrane Porin: 154, 6
- Glycerophospholipid metabolism: 132, 20
- Cell Envelope Biosynthesis: 128, 42
- Transport, Inner Membrane: 119, 82
- Nucleotide Salvage Pathway: 86, 59
- Transport: 64, 80
- Alternate Carbon Metabolism: 58, 47
- Membrane Lipid Metabolism: 57, 26
- Inorganic Ion Transport and Metabolism: 50, 43
- Arginine and proline metabolism: 38, 29
- Lipopolysaccharide Biosynthesis / Recycling: 37, 24
- Murein Recycling: 29, 24
- Transport, extracellular: 28, 27
- Purine and Pyrimidine Biosynthesis: 24, 23
- Transport, Outer Membrane: 22, 8
- Oxidative Phosphorylation: 22, 29
- Tyrosine, Tryptophan, and Phenylalanine Metabolism: 21, 20
- Valine, leucine, and isoleucine metabolism: 16, 17
- Methionine Metabolism: 16, 13
- Reactions with no subsystem: 16, 14
- Histidine metabolism: 15, 13
- Glycolysis / Gluconeogenesis: 14, 21
- Threonine and Lysine Metabolism: 14, 18
- PHAs Metabolism: 14, 1
- Cysteine Metabolism: 13, 24
- Murein Biosynthesis: 12, 9
- Citric Acid Cycle: 11, 17
- Nitrogen metabolism: 11, 8
- Glycine and Serine Metabolism: 11, 13
- Alanine and Aspartate Metabolism: 10, 12
- Folate Metabolism: 10, 11
- Pyruvate metabolism: 8, 10
- Anaplerotic Reactions: 7, 8
- Lysine metabolism: 6, 4
- Fatty Acid Metabolism: 6, 4
- Pentose phosphate pathway: 6, 5
- Glutamate metabolism: 6, 7
- Amino acids and related molecules: 5, 4
- Tyrosine metabolism: 4, 2
- 4 hydroxyphenylacetate catabolism: 4, 2
- Vitamins and Cofactor Biosynthesis: 4, 2
- Methylglyoxal Metabolism: 4, 6
- Energy Metabolism: 4, 2
- NAD Metabolism: 4, 2
- Aromatic Acid Breakdown: 3, 3
- Amino Acid Metabolism: 3, 3
- Aromatic Compound degradation: 3, 1
- Nucleotides: 3, 3
- Carbohydrates and related molecules: 3, 2
- Glycine, serine, alanine, and threonine metabolism: 3, 2
- Nucleotide Metabolism: 2, 1
- ATP-driven transport: 2, 9
- Putative Transporters: 2, 1
- Riboflavin metabolism: 2, 2
- Central Metabolism: 2, 3
- Glyoxylate Metabolism: 2, 2
- Biomass and maintenance functions: 2, 3
- Benzoate degradation: 1, 1
- Fatty Acid Degradation: 1, 1
- Glycerolipid metabolism: 1, 1
- Purine metabolism: 1, 2
- Alternate Carbon and Nitrogen source, Amines and Polyamines Metabolism: 1, 0
- Starch and sucrose metabolism: 1, 0
- Other Amino Acid Metabolism: 1, 1
- Methane metabolism: 1, 5
- Iron uptake and metabolism: 1, 3
- Glyoxylate and dicarboxylate metabolism: 1, 1
- Calvin cycle/Pentose phosphate pathway: 1, 1
- Glutathione metabolism: 1, 1
- Butanoate metabolism: 1, 1
- Terpenoid backbone biosynthesis: 1, 1
- Citrate cycle (TCA cycle): 1, 1
- Channel-type facilitator: 1, 6
- Polyprenyl Metabolism: 1, 1
- Other: 1, 0
- Nitrite metabolism: 1, 1
- Alternate Carbon source: 1, 0
- Glycogen and sucrose metabolism: 1, 1
- Alanine, aspartate and glutamate metabolism: 1, 1
- Oxidoreduction of electron transfer metabolites: 1, 1
- SUCC transport: 1, 1
- Phosphate and sulfur: 1, 1
- Sulfur metabolism: 1, 2
- Cofactor and Prosthetic Group Metabolism: 1, 4
- Nucleotide interconversion: 1, 0
- Thiamine metabolism: 1, 1
- Tryptophan metabolism: 1, 3
- UREA CYCLE: 1, 7
- Nucleotides and nucleic acids: 1, 2

Biomass reaction Biomass reaction: 0.000215957 10-Formyltetrahydrofolate + 0.497466 L-Alanine + 0.000215957 S-Adenosyl-L-methionine + 0.286451 L-Arginine + 0.233442 L-Asparagine + 0.233442 L-Aspartate + 52.4155 ATP + 0.00504062 Calcium + 0.00504062 Chloride + 0.000557809 Coenzyme A + 9.68419e-05 Co2+ + 0.129292 CTP + 0.000686609 Cu2+ + 0.0886878 L-Cysteine + 0.0253397 DATP + 0.0261638 DCTP + 0.0261638 DGTP + 0.0253397 DTTP + 0.000215957 Flavin adenine dinucleotide oxidized + 0.00650293 Fe2+ + 0.00756142 Fe3+ + 0.254849 L-Glutamine + 0.254849 L-Glutamate + 0.59329 Glycine + 0.208303 GTP + 47.0666 H2O + 0.0917461 L-Histidine + 0.281354 L-Isoleucine + 0.189029 Potassium + 0.436303 L-Leucine + 0.332324 L-Lysine + 0.148832 L-Methionine + 0.00840103 Magnesium + 0.000215957 5,10-Methylenetetrahydrofolate + 0.000669178 Mn2+ + 9.68419e-05 Menaquinol 8 + 0.00177318 Nicotinamide adenine dinucleotide + 0.000432883 Nicotinamide adenine dinucleotide phosphate + 0.179414 L-Phenylalanine + 0.214074 L-Proline + 0.000215957 Pyridoxal 5'-phosphate + 0.000215957 Riboflavin + 0.208977 L-Serine + 0.004201 Sulfate + 0.000215957 5,6,7,8-Tetrahydrofolate + 0.000215957 Thiamine diphosphate + 0.245675 L-Threonine + 0.0550478 L-Tryptophan + 0.133541 L-Tyrosine + 0.0968419 Undecaprenyl-diphospho-N-acetylmuramoyl-(N-acetylglucosamine)-L-ala-D-glu-meso-2,6-diaminopimeloyl-D-ala-D-ala + 0.139553 UTP + 0.409798 L-Valine + 0.000330231 Zinc => 52.2462 ADP + 52.2462 H+ + 52.242 Phosphate + 0.749462 Diphosphate